# Phytohormone action > signalling peptides > NCRP (non-cysteine-rich-peptide) category > IDL-peptide activity > IDA/IDL-precursor polypeptide

Organism: Setaria italica
Source: MapMan bin assignment (PLAZA 5.0)

Genes assigned to this bin (1):
- Seita.7G094800

Identifier: 11.10.1.5.1
Parent bin: Phytohormone action > signalling peptides > NCRP (non-cysteine-rich-peptide) category > IDL-peptide activity
